Pyrimidine metabolism - Sphingobacterium paramultivorum
KEGG pathway spay00240
Organism: Sphingobacterium paramultivorum (Prokaryotes > Bacteria > Bacteroidota > Sphingobacterium)
Projected from a reference pathway through KEGG orthologs, so not all of it need apply to this organism.
Only part of this genome's gene assignments is listed here.
Class: Metabolism > Nucleotide metabolism

Reactions:
* L-Glutamine => Carbamoyl phosphate. 2 ATP + L-Glutamine + HCO3- + H2O <=> 2 ADP + Orthophosphate + L-Glutamate + Carbamoyl phosphate (R00575, EC 6.3.5.5). Catalysed by carbamoyl-phosphate synthase large subunit: carB (HS960_17780).
* dTTP => dTMP. dTTP + H2O <=> dTMP + Diphosphate (R11323, EC 3.6.1.-). Catalysed by nucleoside triphosphate pyrophosphatase: maf (HS960_16730).
* UTP => UMP. UTP + H2O <=> UMP + Diphosphate (R00662, EC 3.6.1.-). Catalysed by nucleoside triphosphate pyrophosphatase: maf.
* CTP => CMP. CTP + H2O <=> CMP + Diphosphate (R00515, EC 3.6.1.-). Catalysed by nucleoside triphosphate pyrophosphatase: maf.
